# Solute transport > carrier-mediated transport > CDF superfamily > CaCA family > cation:calcium cation exchanger (CCX)

Organism: Solanum lycopersicum
Source: MapMan bin assignment (PLAZA 5.0)

Genes assigned to this bin (5):
- Solyc01g098800.4
- LOC101248713 (cation/calcium exchanger 1)
- Solyc07g042000.4
- Solyc02g069710.4
- LOC101250521 (cation/calcium exchanger 1-like)

Identifier: 24.2.9.1.2
Parent bin: Solute transport > carrier-mediated transport > CDF superfamily > CaCA family
